A KEGG organism pathway
Organism: Helicobacter pullorum (Prokaryotes > Bacteria > Campylobacterota > Helicobacter)
Derived from the reference map by orthology, which does not show that the pathway is active here.
Only part of this genome's gene assignments is listed here.

## Interactions and regulation (reference wiring, genes placed by orthology)
* The complex of cheA + mcp4_4 + cheW activates cheY, cheB and cheV_1/cheV_2 by phosphorylation.
* cheB inhibits mcp4_4 by demethylation.
* cheR activates mcp4_4 by methylation.

## Genes
* fixN (NCTC13154_00559): cytochrome c oxidase cbb3-type subunit I [K00404; EC 7.1.1.9]
* ccoO (NCTC13154_00560): cytochrome c oxidase cbb3-type subunit II [K00405]
* fixP (NCTC13154_00562): cytochrome c oxidase cbb3-type subunit III [K00406]
* fixQ (NCTC13154_00561): cytochrome c oxidase cbb3-type subunit IV [K00407]
* fbcF (NCTC13154_00390): ubiquinol-cytochrome c reductase iron-sulfur subunit [K00411; EC 7.1.1.8]
* petB (NCTC13154_00391): ubiquinol-cytochrome c reductase cytochrome b subunit [K00412]
* petC (NCTC13154_00392): ubiquinol-cytochrome c reductase cytochrome c1 subunit [K00413]
* cydA (NCTC13154_00435): cytochrome bd ubiquinol oxidase subunit I [K00425; EC 7.1.1.7]
* cydB (NCTC13154_00436): cytochrome bd ubiquinol oxidase subunit II [K00426; EC 7.1.1.7]
* cheR (NCTC13154_00948): chemotaxis protein methyltransferase CheR [K00575; EC 2.1.1.80]
* glnA (NCTC13154_00100): glutamine synthetase [K01915; EC 6.3.1.2]
* sphX (NCTC13154_00499): phosphate transport system substrate-binding protein [K02040]
* dnaA (NCTC13154_00001): chromosomal replication initiator protein [K02313]
* fliA (NCTC13154_00596): RNA polymerase sigma factor FliA [K02405]
* flaA_1_1 (NCTC13154_00480): flagellin [K02406]
* flaB (NCTC13154_00508): flagellin [K02406]
* flaA_1_2 (NCTC13154_01472): flagellin [K02406]
* motA (NCTC13154_01069): chemotaxis protein MotA [K02556]
* rpoN (NCTC13154_00419): RNA polymerase sigma-54 factor [K03092]
* mcp4_4 (NCTC13154_01413): methyl-accepting chemotaxis protein [K03406]
* cheA (NCTC13154_01075): two-component system, chemotaxis family, sensor kinase CheA [K03407; EC 2.7.13.3]
* cheW (NCTC13154_01076): purine-binding chemotaxis protein CheW [K03408]
* cheB (NCTC13154_00947): two-component system, chemotaxis family, protein-glutamate methylesterase/glutaminase [K03412; EC 3.1.1.61, 3.5.1.44]
* cheY (NCTC13154_01638): two-component system, chemotaxis family, chemotaxis protein CheY [K03413]
* cheV_1 (NCTC13154_01074): two-component system, chemotaxis family, chemotaxis protein CheV [K03415]
* cheV_2 (NCTC13154_01115): two-component system, chemotaxis family, chemotaxis protein CheV [K03415]
* csrA (NCTC13154_01021): carbon storage regulator [K03563]
* hyaC (NCTC13154_01290): Ni/Fe-hydrogenase 1 B-type cytochrome subunit [K03620]
* glnB (NCTC13154_00619): nitrogen regulatory protein P-II 1 [K04751]
* htrA (NCTC13154_01187): serine protease Do [K04771; EC 3.4.21.107]
* phoB (NCTC13154_00503): two-component system, OmpR family, alkaline phosphatase synthesis response regulator PhoP [K07658]
* dcuA (NCTC13154_01325): anaerobic C4-dicarboxylate transporter DcuB [K07792]
* cyf_2 (NCTC13154_01314): cytochrome c [K08738]
* dctP (NCTC13154_01214): TRAP-type transport system periplasmic protein [K11688]
* yiaM (NCTC13154_01213): TRAP-type transport system small permease protein [K11689]
* siaT (NCTC13154_01212): TRAP-type transport system large permease protein [K11690]
* yfkJ (NCTC13154_00838): low molecular weight protein-tyrosine phosphatase [K25307; EC 3.1.3.48]

Name of this pathway: Two-component system - Helicobacter pullorum
KEGG pathway hpul02020
Class: Environmental Information Processing > Signal transduction
